# Protein biosynthesis > organelle machinery > mitochondrial ribosome biogenesis > large ribosomal subunit proteome > component mL54

Organism: Cucumis sativus
Source: MapMan bin assignment (MapMan store resource 536)

Genes assigned to this bin (1):
- csav3_4g031040

Identifier: 17.6.1.2.36
Parent bin: Protein biosynthesis > organelle machinery > mitochondrial ribosome biogenesis > large ribosomal subunit proteome
